Organism: Clostridium butyricum E4 str. BoNT E BL5262. Proteins placed by automatic annotation (unreviewed entries).

Sub-pathway: spermidine from putrescine
Step 1 of 1: spermidine synthase (EC 2.5.1.16). Genes: speE (CLP_3120, C4IHF9)
  S-adenosyl 3-(methylsulfanyl)propylamine + putrescine = S-methyl-5'-thioadenosine + spermidine + H(+) [RHEA:12721]

Pathway: spermidine biosynthesis (amine and polyamine biosynthesis) in Clostridium butyricum E4 str. BoNT E BL5262.
